One subsystem of 1389713.6 (emmamglass/ProbioticsAndWomensHealth), a genome-scale metabolic model of Mycobacterium paragordonae: 6 reactions and 1 gene.
The model file names no subsystems; reactions are grouped by the subsystem or pathway that their identifiers have in BiGG, VMH, KEGG or MetaCyc, so a group may be only a fragment of its pathway.
Gene identifiers with a prefix, such as mav:MAV_3838, appear to be sequence matches in KEGG and can belong to other species.

- 2-(2'-Methylthio)ethylmalate ⇌ 3-(2'-Methylthio)ethylmalate in the cytosol. 2-(2'-methylthio)ethylmalate hydroxymutase (EC 5.4.4.-), encoded by mav:MAV_3838.
- 2-(7'-Methylthio)heptylmalate ⇌ 3-(7'-Methylthio)heptylmalate in the cytosol. 2-(3'-methylthio)heptylmalate hydroxymutase (EC 5.4.4.-), encoded by mav:MAV_3838.
- 2-(4'-Methylthio)butylmalate ⇌ 3-(4'-Methylthio)butylmalate in the cytosol. 2-(3'-methylthio)butylmalate hydroxymutase (EC 5.4.4.-), encoded by mav:MAV_3838.
- 2-(5'-Methylthio)pentylmalate ⇌ 3-(5'-Methylthio)pentylmalate in the cytosol. 2-(3'-methylthio)pentylmalate hydroxymutase (EC 5.4.4.-), encoded by mav:MAV_3838.
- 2-(6'-Methylthio)hexylmalate ⇌ 3-(6'-Methylthio)hexylmalate in the cytosol. 2-(3'-methylthio)hexylmalate hydroxymutase (EC 5.4.4.-), encoded by mav:MAV_3838.
- 2-(3'-Methylthio)propylmalate ⇌ 3-(3'-Methylthio)propylmalate in the cytosol. 2-(3'-methylthio)propylmalate hydroxymutase (EC 5.4.4.-), encoded by mav:MAV_3838.

Subsystem: Glucosinolate biosynthesis